A KEGG organism pathway
Organism: Brachyspira intermedia (Prokaryotes > Bacteria > Spirochaetota > Brachyspira)
Derived from the reference map by orthology, which does not show that the pathway is active here.

Reactions
- L-Tryptophan => Indole. L-Tryptophan + H2O <=> Indole + Pyruvate + Ammonia (R00673, EC 4.1.99.1). Catalysed by tryptophanase: tnaA (Bint_2781).
- 3-Hydroxyanthranilate => Cinnavalininate. 2 3-Hydroxyanthranilate + 4 Oxygen <=> Cinnavalininate + 2 Superoxide + 2 Hydrogen peroxide + 2 H+ (R02670, EC 1.11.1.6). Catalysed by catalase: katA (Bint_0941).
- Indole-3-acetaldehyde => Indole-3-acetate. Indole-3-acetaldehyde + NAD+ + H2O <=> Indole-3-acetate + NADH + H+ (R02678, EC 1.2.1.3). Catalysed by aldehyde dehydrogenase (NAD+): ywdH (Bint_1246).
- Acetoacetyl-CoA => Acetyl-CoA. 2 Acetyl-CoA <=> CoA + Acetoacetyl-CoA (R00238, EC 2.3.1.9). Catalysed by acetyl-CoA C-acetyltransferase: Bint_2876, Bint_1891.
- 5-Hydroxyindoleacetaldehyde => 5-Hydroxyindoleacetate. 5-Hydroxyindoleacetaldehyde + NAD+ + H2O <=> 5-Hydroxyindoleacetate + H+ + NADH (R04903, EC 1.2.1.3). Catalysed by aldehyde dehydrogenase (NAD+): ywdH.

The pathway described above: Tryptophan metabolism - Brachyspira intermedia
KEGG pathway bip00380
Class: Metabolism > Amino acid metabolism
